# HRK
Organism: Homo sapiens
Evidence: text mining, prediction, high-throughput screens or automatic expansion of pathway diagrams; not curated as such by hand
Identifier: O00198
Protein name: Activator of apoptosis harakiri

Text-mined or predicted regulation:
KCNIP3 (Calsenilin) induces transcription of HRK [ExTRI; PMID 11331593, 21564512]
AHR (Aryl hydrocarbon receptor) induces transcription of HRK [GEREDB; PMID 18037991]
ATF2 (Cyclic AMP-dependent transcription factor ATF-2) induces transcription of HRK [ExTRI; PMID 19304750]
TFAP2A (Transcription factor AP-2-alpha) induces transcription of HRK [ExTRI; PMID 23159945]
TFDP2 (Transcription factor Dp-2) induces transcription of HRK [ExTRI; PMID 11196700]
Transcription factors without a cited paper, each regulates transcription of HRK: CEBPA, CTCF, E2F4, FOXA1, FOXP1, SPI1, STAT1, TFAP2C [PAZAR, DoRothEA confidence D]; MBD3, MEF2B [ReMap, DoRothEA confidence D]